Coenzyme metabolism > tetrapyrrole biosynthesis > heme biosynthesis and modification > phytochromobilin synthase
Oryza sativa Japonica Group, MapMan bin assignment (MapMan store resource 541)

Identifier: 7.12.5.3
Parent bin: Coenzyme metabolism > tetrapyrrole biosynthesis > heme biosynthesis and modification

Genes assigned to this bin (1):
- LOC4325761 (phytochromobilin:ferredoxin oxidoreductase, chloroplastic)
